One subsystem of EMBL GEMs Streptomyces ossamyceticus NRRL B 3822, a genome-scale metabolic model of Streptomyces ossamyceticus NRRL B 3822: 4 reactions and 1 gene.
The model file names no subsystems; reactions are grouped by the subsystem or pathway that their identifiers have in BiGG, VMH, KEGG or MetaCyc, so a group may be only a fragment of its pathway.

1. DCPDPS
   Farnesyl diphosphate + 7 Isopentenyl diphosphate -> 7 Diphosphate + (E,E,E,E,E,E,E,Z,Z) Decaprenyl diphosphate  (cytosol)

2. UDPDPS2
   Isopentenyl diphosphate + (E,E,E,E,E,E,E,Z,Z) Decaprenyl diphosphate -> Diphosphate + Undecaprenyl diphosphate  (cytosol)
   Genes: WP_055516233.1

3. Decaprenyl synthase, EC 2.5.1.91
   Farnesyl diphosphate + 7 Isopentenyl diphosphate -> 7 Diphosphate + All trans Decaprenyl diphosphate  (cytosol)

4. Undecaprenyl-diphosphate synthase
   Isopentenyl diphosphate + All trans Decaprenyl diphosphate -> Diphosphate + Undecaprenyl diphosphate  (cytosol)
   Genes: WP_055516233.1

Subsystem: Polyprenyl Metabolism